C4 photosynthetic carbon assimilation cycle, NAD-ME type in Saccharina latissima
Subsystem of 16bestgem Saccharina latissima FEMALE, a genome-scale metabolic model of Saccharina latissima. It holds 9 reactions and 29 genes.

reaction | equation | compartment | EC | gene rule | PMID
(S)-Malate:NADP+ oxidoreductase(oxaloacetate-decarboxylating) | (S)-malate + NAD+ -> NADH + pyruvate + CO2 | cytosol | - | (S_latissima_F_contig139_2876_1) or (S_latissima_F_contig338_10101_1) or (S_latissima_F_contig665_14408_1) or (S_latissima_F_contig1131_1103_1) | -
L-Alanine:2-oxoglutarate aminotransferase | 2-oxoglutarate + L-alanine <-> L-glutamate + pyruvate | cytosol | - | (S_latissima_F_contig1039_356_1) or (S_latissima_F_contig2339_7285_1) or (S_latissima_F_contig2339_7285_1 and S_latissima_F_contig1039_356_1) or (S_latissima_F_contig57_13445_1 and S_latissima_F_contig42_11428_1 and S_latissima_F_contig42_11431_1 and S_latissima_F_contig57_13444_1) | -
L-Aspartate:2-oxoglutarate aminotransferase | L-aspartate + 2-oxoglutarate <-> oxaloacetate + L-glutamate | cytosol | - | (S_latissima_F_contig273_8528_1 and S_latissima_F_contig273_8527_1) or (S_latissima_F_contig1039_350_1) or (S_latissima_F_contig5_12527_1) | -
L-Aspartate:2-oxoglutarate aminotransferase | 2-oxoglutarate + L-aspartate <-> oxaloacetate + L-glutamate | cytosol | - | (S_latissima_F_contig1039_350_1) or (S_latissima_F_contig5_12527_1) | -
L-Alanine:2-oxoglutarate aminotransferase | 2-oxoglutarate + L-alanine <-> L-glutamate + pyruvate | cytosol | - | (S_latissima_F_contig1039_356_1) or (S_latissima_F_contig2339_7285_1) or (S_latissima_F_contig2339_7285_1 and S_latissima_F_contig1039_356_1) or (S_latissima_F_contig57_13445_1 and S_latissima_F_contig42_11428_1 and S_latissima_F_contig42_11431_1 and S_latissima_F_contig57_13444_1) | -
ATP:pyruvate,orthophosphate phosphotransferase | pyruvate + phosphate + ATP <-> H+ + phosphoenolpyruvate + AMP + diphosphate | cytosol | - | S_latissima_F_contig27_8405_1 | -
PEP carboxylase | phosphoenolpyruvate + hydrogencarbonate -> phosphate + oxaloacetate | cytosol | - | (S_latissima_F_contig18_5036_1) or (S_latissima_F_contig380_10813_1) | -
(S)-malate:NAD+ oxidoreductase | (S)-malate + NAD+ <-> oxaloacetate + NADH + H+ | cytosol | - | (S_latissima_F_contig165_4368_1) or (S_latissima_F_contig376_10705_1) or (S_latissima_F_contig1076_646_1) or (S_latissima_F_contig2738_8534_1) or (S_latissima_F_contig406_11232_1) | -
Carbonic acid hydro-lyase | hydrogencarbonate + H+ <-> CO2 + H2O | cytosol | - | (S_latissima_F_contig1212_1656_1) or (S_latissima_F_contig1123_1020_1) or (S_latissima_F_contig170_4617_1) or (S_latissima_F_contig299_9188_1) or (S_latissima_F_contig178_4962_1) or (S_latissima_F_contig493_12454_1) or (S_latissima_F_contig493_12454_1 and S_latissima_F_contig1212_1656_1) or (S_latissima_F_contig178_4962_1 and S_latissima_F_contig1123_1020_1) or (S_latissima_F_contig517_12849_1) | -

Genes: S_latissima_F_contig139_2876_1, S_latissima_F_contig338_10101_1, S_latissima_F_contig665_14408_1, S_latissima_F_contig1131_1103_1, S_latissima_F_contig1039_356_1, S_latissima_F_contig2339_7285_1, S_latissima_F_contig57_13445_1, S_latissima_F_contig42_11428_1, S_latissima_F_contig42_11431_1, S_latissima_F_contig57_13444_1, S_latissima_F_contig273_8528_1, S_latissima_F_contig273_8527_1, S_latissima_F_contig1039_350_1, S_latissima_F_contig5_12527_1, S_latissima_F_contig165_4368_1, S_latissima_F_contig376_10705_1, S_latissima_F_contig1076_646_1, S_latissima_F_contig2738_8534_1, S_latissima_F_contig406_11232_1, S_latissima_F_contig18_5036_1, S_latissima_F_contig380_10813_1, S_latissima_F_contig27_8405_1, S_latissima_F_contig1212_1656_1, S_latissima_F_contig1123_1020_1, S_latissima_F_contig170_4617_1, S_latissima_F_contig299_9188_1, S_latissima_F_contig178_4962_1, S_latissima_F_contig493_12454_1, S_latissima_F_contig517_12849_1